Organism: Homo sapiens

Predicted complexes listed under this subunit:
[this subunit], HAVCR2 [hu.MAP3]
[this subunit], DGKQ, HAVCR2 [hu.MAP3]
[this subunit], DGKQ, HAVCR2, Q96T11 [hu.MAP3]

Subunit: TSPAN7